AMP biosynthesis via salvage pathway in Candidatus Pantoea soli

Class: Purine metabolism. Proteins placed by automatic annotation (unreviewed entries).

Sub-pathway: AMP from ADP
Step 1 of 1: adenylate kinase (EC 2.7.4.3). Genes: adk (D8B20_04785, A0A518XAP4)
  AMP + ATP = 2 ADP [RHEA:12973]

Sub-pathway: AMP from adenine
Step 1 of 1: adenine phosphoribosyltransferase (EC 2.4.2.7). Genes: apt (D8B20_04750, A0A518XAM3)
  AMP + diphosphate = 5-phospho-alpha-D-ribose 1-diphosphate + adenine [RHEA:16609]
